One subsystem of Gut microbiome atlas model msp_1360, a genome-scale metabolic model of unclassified Coprobacter (metagenomic species pangenome msp_1360): 6 reactions.
The model file names no subsystems; reactions are grouped by the subsystem or pathway that their identifiers have in BiGG, VMH, KEGG or MetaCyc, so a group may be only a fragment of its pathway.

- H2O + LacCer -> beta D-Galactose + Glucocerebroside in the cytosol. beta-D-Galactosyl-1,4-beta-D-glucosylceramide galactohydrolase (EC 3.2.1.23), no gene assigned.
- H2O + Glucocerebroside -> D-Glucose + Ceramide in the cytosol. D-Glucosyl-N-acylsphingosine glucohydrolase (EC 3.2.1.45), no gene assigned.
- H2O + GM4 -> Neu5Ac + Cerebroside in the cytosol. Acylneuraminyl hydrolase (EC 3.2.1.18), no gene assigned.
- H2O + Sulfatide -> Sulfate + H+ + Cerebroside in the cytosol. Sulfatide sulfohydrolase (EC 3.1.6.1, 3.1.6.8), no gene assigned.
- H2O + LacCer -> Galactose + Glucocerebroside in the cytosol. beta-D-Galactosyl-1,4-beta-D-glucosylceramide galactohydrolase (EC 3.2.1.23), no gene assigned.
- H2O + Digalactosylceramide -> Galactose + Cerebroside in the cytosol. Digalactosylceramide galactohydrolase (EC 3.2.1.22), no gene assigned.

Subsystem: Sphingolipid metabolism